# RNA degradation - Streptomyces griseoaurantiacus
KEGG pathway sgrs03018
Organism: Streptomyces griseoaurantiacus (Prokaryotes > Bacteria > Actinomycetota > Streptomyces)
Projected from a reference pathway through KEGG orthologs, so not all of it need apply to this organism.
Only part of this genome's gene assignments is listed here.
Class: Genetic Information Processing > Folding, sorting and degradation

Genes:
eno (V9K83_19695): enolase 1/2/3 [K01689; EC 4.2.1.11]
rho (V9K83_09885): transcription termination factor Rho [K03628]
rho (V9K83_29320): transcription termination factor Rho [K03628]
V9K83_07785: RecQ family ATP-dependent DNA helicase [K03654; EC 5.6.2.4]
groL (V9K83_12905): chaperonin GroEL [K04077; EC 5.6.1.7]
groL (V9K83_18265): chaperonin GroEL [K04077; EC 5.6.1.7]
